DNA damage response > nucleotide excision repair (NER) > transcription-coupled nucleotide excision repair (TC-NER) > DNA repair protein (CSA)
Chara braunii, MapMan bin assignment (PLAZA 5.0)

Identifier: 14.6.2.1
Parent bin: DNA damage response > nucleotide excision repair (NER) > transcription-coupled nucleotide excision repair (TC-NER)

Genes assigned to this bin (1):
- CBR_g4873
